# Hippo signaling pathway - fly - Cardiocondyla obscurior
KEGG pathway cobs04391
Organism: Cardiocondyla obscurior (Eukaryotes > Animals > Insects > Hymenoptera)
Derived from the reference map by orthology, which does not show that the pathway is active here.
Only part of this genome's gene assignments is listed here.
Class: Environmental Information Processing > Signal transduction

Interactions and regulation (reference wiring, genes placed by orthology):
  Ds binds Ft.
  Ft indirectly inhibits Dachs.
  Ft activates 139106823 [EX].
  Dachs inhibits Wts.
  Wts inhibits Yki by phosphorylation.
  139106823 [EX] binds Mer.
  Mer binds Kibra.
  Mer activates 139110754 [SAV1].
  Kibra activates 139110754 [SAV1].
  Ed binds Ed.
  Lft activates Ft.
  L(2)gl inhibits Apkc.
  Apkc indirectly activates Rassf.
  Egr activates Wgn.
  Wgn indirectly activates Bsk.
  Bsk indirectly inhibits Wts.
  139105632 [RERE] binds Ft.
  App indirectly activates Dachs.
  The complex of Yki + Scalloped induces expression of Cyce, 139106823 [EX], Kibra, Crb, Dally, Wg and Vn.
  Crb binds Crb.
  Crb activates 139106823 [EX].
  Jub inhibits 139110754 [SAV1] and Wts.
  L(2)gl indirectly inhibits Yki.

Genes:
  Dally (139106222): dally [K02306]
  Wg (139109056): wingless-type MMTV integration site family, member 1 [K03209]
  Pp2a-29b (139101401): serine/threonine-protein phosphatase 2A regulatory subunit A [K03456]
  139109365: partitioning defective protein 3 [K04237]
  Mts (139113303): serine/threonine-protein phosphatase 2A catalytic subunit [K04382; EC 3.1.3.16]
  Bsk (139107175): mitogen-activated protein kinase 8/9/10 (c-Jun N-terminal kinase) [K04440; EC 2.7.11.24]
  139107166: mothers against decapentaplegic homolog 1 [K04676]
  139105632: arginine-glutamic acid dipeptide repeats protein [K05628]
  Apkc (139108144): atypical protein kinase C iota type [K06069; EC 2.7.11.13]
  139101204: MAGUK p55 subfamily member 5 [K06091]
  Par-6 (139106130): partitioning defective protein 6 [K06093]
  L(2)gl (139111485): lethal(2) giant larvae protein [K06094]
  Cyce (139111446): G1/S-specific cyclin-E1 [K06626]
  14-3-3epsilon (139104658): 14-3-3 protein epsilon [K06630]
  Mats (139101606): MOB kinase activator 1 [K06685]
  Wts (139107454): serine/threonine-protein kinase LATS1/2 [K08791; EC 2.7.11.1]
  Scalloped (139106923): transcriptional enhancer factor [K09448]
  Rassf (139106085): Ras association domain-containing protein 2/4 [K09851]
  Dlg1 (139101197): disks large protein 1 [K12076]
  Scrib (139107908): protein scribble [K16175]
  14-3-3zeta (139108349): 14-3-3 protein beta/theta/zeta [K16197]
  Ds (139111357): protocadherin-16/23 [K16507]
  Ft (139113077): protocadherin Fat 4 [K16669]
  Hth (139110936): homeobox protein homothorax [K16672]
  Lft (139111532): LIX1-like protein [K16673]
  App (139104844): palmitoyltransferase ZDHHC14/18 [K16675; EC 2.3.1.225]
  Zyx (139112175): lipoma-prefererred partner [K16676]
  Dachs (139108540): dachs [K16677]
  Egr (139111655): eiger [K16678]
  Wgn (139110727): wengen [K16679]
  Ed (139107144): echinoid [K16680]
  Crb (139113465): protein crumbs [K16681]
  Jub (139104541): LIM domain-containing protein [K16682]
  139106823: protein expanded [K16683]
  Mer (139112391): merlin [K16684]
  Kibra (139105635): protein KIBRA [K16685]
  139110754: scaffold protein salvador [K16686]
  Yki (139110962): transcriptional coactivator YAP1 [K16687]
  Vn (139109635): protein vein [K16690]
  Dlg5 (139108355): discs large protein 5 [K24050]
